Amino sugar and nucleotide sugar metabolism - Alternaria dauci
KEGG pathway adac00520
Organism: Alternaria dauci (Eukaryotes > Fungi > Ascomycetes > Dothideomycetes)
Projected from a reference pathway through KEGG orthologs, so not all of it need apply to this organism.
Class: Metabolism > Glycan biosynthesis and metabolism

UDP-Glc biosynthesis, Glc => UDP-Glc (module M00549, complete in this genome):
(1) alpha-D-Glucose => alpha-D-Glucose 6-phosphate. ATP + alpha-D-Glucose <=> ADP + alpha-D-Glucose 6-phosphate (R01786, EC 2.7.1.1). Catalysed by hexokinase: ACET3X_000498 (96080820), ACET3X_001218 (96081540), ACET3X_003196 (96083518), ACET3X_009337 (96089659).
(2) alpha-D-Glucose 6-phosphate <=> D-Glucose 1-phosphate. D-Glucose 1-phosphate <=> alpha-D-Glucose 6-phosphate (R00959, EC 5.4.2.2). Catalysed by phosphoglucomutase: ACET3X_000021 (96080343), ACET3X_007386 (96087708).
(3) D-Glucose 1-phosphate <=> UDP-glucose. UTP + D-Glucose 1-phosphate <=> Diphosphate + UDP-glucose (R00289, EC 2.7.7.9). Catalysed by UTP--glucose-1-phosphate uridylyltransferase: ACET3X_002449 (96082771).

GDP-Man biosynthesis, Man => GDP-Man (module M01015, complete in this genome):
(1) D-Mannose => D-Mannose 6-phosphate. ATP + D-Mannose <=> ADP + D-Mannose 6-phosphate (R01326, EC 2.7.1.1). Catalysed by hexokinase: ACET3X_000498, ACET3X_001218, ACET3X_003196, ACET3X_009337.
(2) D-Mannose 6-phosphate <=> D-Mannose 1-phosphate (R01818, EC 5.4.2.8). Catalysed by phosphomannomutase: ACET3X_008322 (96088644).
(3) D-Mannose 1-phosphate <=> GDP-mannose. GTP + D-Mannose 1-phosphate <=> Diphosphate + GDP-mannose (R00885, EC 2.7.7.13). Catalysed by mannose-1-phosphate guanylyltransferase: ACET3X_001816 (96082138), ACET3X_001831 (96082153).

UDP-Gal biosynthesis, Gal => UDP-Gal (module M00554, complete in this genome):
(1) alpha-D-Galactose => alpha-D-Galactose 1-phosphate. ATP + alpha-D-Galactose <=> ADP + alpha-D-Galactose 1-phosphate (R01092, EC 2.7.1.6). Catalysed by galactokinase: ACET3X_000193 (96080515).
(2) alpha-D-Galactose 1-phosphate <=> UDP-alpha-D-galactose. UDP-glucose + alpha-D-Galactose 1-phosphate <=> D-Glucose 1-phosphate + UDP-alpha-D-galactose (R00955, EC 2.7.7.12). Catalysed by UDPglucose--hexose-1-phosphate uridylyltransferase: ACET3X_000890 (96081212).

UDP-Galf biosynthesis, UDP-Glc => UDP-Galf (module M01004, complete in this genome):
(1) UDP-glucose <=> UDP-alpha-D-galactose (R00291, EC 5.1.3.2). Catalysed by UDP-glucose 4-epimerase: ACET3X_002815 (96083137), ACET3X_007180 (96087502), ACET3X_007850 (96088172).
(2) UDP-alpha-D-galactose <=> UDP-alpha-D-galactofuranose (R00505, EC 5.4.99.9). Catalysed by UDP-galactopyranose mutase: ACET3X_003209 (96083531).

UDP-GlcNAc biosynthesis, eukaryotes, Fru-6P => UDP-GlcNAc (module M00892, partly present):
(1) D-Fructose 6-phosphate => D-Glucosamine 6-phosphate. L-Glutamine + D-Fructose 6-phosphate <=> L-Glutamate + D-Glucosamine 6-phosphate (R00768, EC 2.6.1.16). Catalysed by glutamine---fructose-6-phosphate transaminase (isomerizing): ACET3X_008120 (96088442).
(2) D-Glucosamine 6-phosphate => N-Acetyl-D-glucosamine 6-phosphate. Acetyl-CoA + D-Glucosamine 6-phosphate <=> CoA + N-Acetyl-D-glucosamine 6-phosphate (R02058, EC 2.3.1.4). Catalysed by glucosamine-phosphate N-acetyltransferase: ACET3X_009091 (96089413).
(3) N-Acetyl-D-glucosamine 6-phosphate <=> N-Acetyl-alpha-D-glucosamine 1-phosphate (R08193, EC 5.4.2.3). Catalysed by phosphoacetylglucosamine mutase: ACET3X_000029 (96080351).
(4) N-Acetyl-alpha-D-glucosamine 1-phosphate => UDP-N-acetyl-alpha-D-glucosamine. Reaction R00416. No gene is listed for this step.

Further reactions:
* D-Fructose 6-phosphate <=> D-Mannose 6-phosphate. D-Mannose 6-phosphate <=> D-Fructose 6-phosphate (R00772, EC 5.3.1.8). Catalysed by mannose-6-phosphate isomerase: ACET3X_002392 (96082714), ACET3X_008914 (96089236).
* UDP-N-acetyl-alpha-D-glucosamine => Chitin. UDP-N-acetyl-alpha-D-glucosamine + Chitin <=> UDP + Chitin (R02335, EC 2.4.1.16). Catalysed by chitin synthase: ACET3X_000749 (96081071), ACET3X_001119 (96081441), ACET3X_004645 (96084967), ACET3X_005960 (96086282), ACET3X_005961 (96086283), ACET3X_005965 (96086287), ACET3X_006510 (96086832), ACET3X_007960 (96088282), ACET3X_009167 (96089489).
* Chitin => N-Acetyl-D-glucosamine. Chitin + H2O <=> N-Acetyl-D-glucosamine + Chitin (R01206, EC 3.2.1.14, 3.2.1.231). Catalysed by chitinase: ACET3X_000489 (96080811), ACET3X_004243 (96084565), ACET3X_005530 (96085852), ACET3X_006929 (96087251); exo-chitodextrinase (reducing end): ACET3X_008689 (96089011).
* N-Acetyl-D-glucosamine 6-phosphate => D-Glucosamine 6-phosphate. N-Acetyl-D-glucosamine 6-phosphate + H2O <=> D-Glucosamine 6-phosphate + Acetate (R02059, EC 3.5.1.25). Catalysed by N-acetylglucosamine-6-phosphate deacetylase: ACET3X_001215 (96081537), ACET3X_009245 (96089567).
* D-Glucosamine => D-Glucosamine 6-phosphate. ATP + D-Glucosamine <=> ADP + D-Glucosamine 6-phosphate (R01961, EC 2.7.1.1). Catalysed by hexokinase: ACET3X_000498, ACET3X_001218, ACET3X_003196, ACET3X_009337.
* Chitin => Chitobiose. Chitin + H2O <=> Chitobiose + Chitin (R02334, EC 3.2.1.14). Catalysed by chitinase: ACET3X_000489, ACET3X_004243, ACET3X_005530, ACET3X_006929.
* Chitobiose => N-Acetyl-D-glucosamine. Chitobiose + H2O <=> 2 N-Acetyl-D-glucosamine (R00022, EC 3.2.1.52). Catalysed by beta-N-acetylhexosaminidase: ACET3X_001216 (96081538); hexosaminidase: ACET3X_000459 (96080781), ACET3X_002902 (96083224), ACET3X_003618 (96083940).
* alpha-D-Glucose 6-phosphate <=> beta-D-Fructose 6-phosphate (R02740, EC 5.3.1.9). Catalysed by glucose-6-phosphate isomerase: ACET3X_001046 (96081368).
* alpha-D-Glucose 6-phosphate <=> D-Fructose 6-phosphate (R13199, EC 5.3.1.9). Catalysed by glucose-6-phosphate isomerase: ACET3X_001046.
* 1,4-beta-D-Xylan => D-Xylose. D-Xylose + 1,4-beta-D-Xylan <=> 1,4-beta-D-Xylan + H2O (R01433, EC 3.2.1.37). Catalysed by xylan 1,4-beta-xylosidase: ACET3X_001566 (96081888), ACET3X_007031 (96087353).
* Arabinan => L-Arabinose. Arabinan + H2O <=> Arabinan + L-Arabinose (R01762, EC 3.2.1.55). Catalysed by alpha-L-arabinofuranosidase: ACET3X_003302 (96083624), ACET3X_006222 (96086544); non-reducing end alpha-L-arabinofuranosidase: ACET3X_004720 (96085042).
* D-Fructose => D-Fructose 6-phosphate. ATP + D-Fructose <=> ADP + D-Fructose 6-phosphate (R00760, EC 2.7.1.1). Catalysed by hexokinase: ACET3X_000498, ACET3X_001218, ACET3X_003196, ACET3X_009337.

Modules complete in this genome:
* UDP-Glc biosynthesis, Glc => UDP-Glc (M00549)
* UDP-Gal biosynthesis, Gal => UDP-Gal (M00554)
* UDP-Galf biosynthesis, UDP-Glc => UDP-Galf (M01004)
* GDP-Man biosynthesis, Man => GDP-Man (M01015)
* GDP-Man biosynthesis, Fru-6P => GDP-Man (M01000)
